MapMan bin: Vesicle trafficking > multi-pathway trafficking regulation > vesicle tethering > GARP/EARP complexes > EARP-specific component Syndetin-like
Species: Zea mays
Database: MapMan bin assignment (MapMan store resource 537)
Identifier: 22.5.2.8.5
Parent bin: Vesicle trafficking > multi-pathway trafficking regulation > vesicle tethering > GARP/EARP complexes

Genes assigned to this bin (3):
- LOC100384314 (uncharacterized LOC100384314)
- Zm00001d047160
- Zm00001d047161
